Vitamin B6 metabolism in unclassified Clostridiales 5 (metagenomic species pangenome msp_1993)
Subsystem of Gut microbiome atlas model msp_1993, a genome-scale metabolic model of unclassified Clostridiales 5 (metagenomic species pangenome msp_1993). It holds 5 reactions.
The model file names no subsystems; reactions are grouped by the subsystem or pathway that their identifiers have in BiGG, VMH, KEGG or MetaCyc, so a group may be only a fragment of its pathway.

reaction | equation | compartment | EC | gene rule | PMID
rxn00124: ATP:pyridoxal 5'-phosphotransferase | ATP + Pyridoxal → ADP + Pyridoxal phosphate | cytosol | 2.7.1.35 | - | -
rxn01396: ATP:pyridoxal 5'-phosphotransferase | ATP + Pyridoxol → ADP + Pyridoxine phosphate | cytosol | 2.7.1.35 | - | -
rxn01807: ATP:pyridoxal 5'-phosphotransferase | ATP + PM → ADP + Pyridoxamine phosphate | cytosol | 2.7.1.35 | - | -
rxn03445: O-Phospho-4-hydroxy-L-threonine:2-oxoglutarate aminotransferase | 2-Oxoglutarate + 4-(Phosphonooxy)-threonine ⇌ L-Glutamate + 2-Oxo-3-hydroxy-4-phosphobutanoate | cytosol | 2.6.1.52 | - | -
rxn03446: O-Phospho-4-hydroxy-L-threonine phospho-lyase (adding water) | H2O + 4-(Phosphonooxy)-threonine → Phosphate + H+ + 4-Hydroxy-L-threonine | cytosol | 4.2.3.1 | - | -